Thiamine diphosphate biosynthesis in Gordonia desulfuricans

Class: Cofactor biosynthesis. Proteins placed by automatic annotation (unreviewed entries).

Sub-pathway: 4-amino-2-methyl-5-diphosphomethylpyrimidine from 5-amino-1-(5-phospho-D-ribosyl)imidazole
Step 2 of 3: hydroxymethylpyrimidine kinase (EC 2.7.1.49); phosphooxymethylpyrimidine kinase (EC 2.7.4.7). Genes: thiD (GYA93_23825, A0A7K3LW99)
  4-amino-5-hydroxymethyl-2-methylpyrimidine + ATP = 4-amino-2-methyl-5-(phosphooxymethyl)pyrimidine + ADP + H(+) [RHEA:23096]
  4-amino-2-methyl-5-(phosphooxymethyl)pyrimidine + ATP = 4-amino-2-methyl-5-(diphosphooxymethyl)pyrimidine + ADP [RHEA:19893]

Sub-pathway: 4-methyl-5-(2-phosphoethyl)-thiazole from 5-(2-hydroxyethyl)-4-methylthiazole
Step 1 of 1: hydroxyethylthiazole kinase (EC 2.7.1.50). Genes: thiM (GYA93_23625, A0A7K3LW60)
  5-(2-hydroxyethyl)-4-methylthiazole + ATP = 4-methyl-5-(2-phosphooxyethyl)-thiazole + ADP + H(+) [RHEA:24212]

Sub-pathway: thiamine phosphate from 4-amino-2-methyl-5-diphosphomethylpyrimidine and 4-methyl-5-(2-phosphoethyl)-thiazole
Step 1 of 1: thiamine phosphate synthase (EC 2.5.1.3). Genes: thiE (GYA93_06195, A0A7K3LLQ7)
  2-(2-carboxy-4-methylthiazol-5-yl)ethyl phosphate + 4-amino-2-methyl-5-(diphosphooxymethyl)pyrimidine + 2 H(+) = thiamine phosphate + CO2 + diphosphate [RHEA:47848]
  2-[(2R,5Z)-2-carboxy-4-methylthiazol-5(2H)-ylidene]ethyl phosphate + 4-amino-2-methyl-5-(diphosphooxymethyl)pyrimidine + 2 H(+) = thiamine phosphate + CO2 + diphosphate [RHEA:47844]
  4-methyl-5-(2-phosphooxyethyl)-thiazole + 4-amino-2-methyl-5-(diphosphooxymethyl)pyrimidine + H(+) = thiamine phosphate + diphosphate [RHEA:22328]

Sub-pathway: thiamine diphosphate from thiamine phosphate
Step 1 of 1: thiamine-phosphate kinase (EC 2.7.4.16). Genes: thiL (GYA93_01905, A0A7K3LJ98)
  thiamine phosphate + ATP = thiamine diphosphate + ADP [RHEA:15913]

Not placed at a step:
Member: pyridoxal kinase (EC 2.7.1.35). Genes: GYA93_10550 (A0A7K3LP92)
  pyridoxal + ATP = pyridoxal 5'-phosphate + ADP + H(+) [RHEA:10224]
Member: phosphomethylpyrimidine synthase (EC 4.1.99.17). Genes: thiC (GYA93_23820, A0A7K3LYI8)
  5-amino-1-(5-phospho-beta-D-ribosyl)imidazole + S-adenosyl-L-methionine = 4-amino-2-methyl-5-(phosphooxymethyl)pyrimidine + CO + 5'-deoxyadenosine + formate + L-methionine + 3 H(+) [RHEA:24840]
Member: thiazole synthase (EC 2.8.1.10). Genes: GYA93_06180 (A0A7K3LM98)
  [ThiS sulfur-carrier protein]-C-terminal-Gly-aminoethanethioate + 2-iminoacetate + 1-deoxy-D-xylulose 5-phosphate = [ThiS sulfur-carrier protein]-C-terminal Gly-Gly + 2-[(2R,5Z)-2-carboxy-4-methylthiazol-5(2H)-ylidene]ethyl phosphate + 2 H2O + H(+) [RHEA:26297]
